Cumulative Trauma Disorders
Mus musculus, Rat Genome Database disease ontology annotations

Harmful and painful condition caused by overuse or overexertion of some part of the musculoskeletal system, often resulting from work-related physical activities. It is characterized by inflammation, pain, or dysfunction of the involved joints, bones, ligaments, and nerves.

Identifier: DOID:9004498
Synonyms: Cumulative Trauma Disorder; Overuse Injuries; Overuse Injury; Overuse Syndrome; Overuse Syndromes; Repetition Strain Injuries
Parent terms: is a Sprains and Strains
Child terms with annotated genes: carpal tunnel syndrome (2)
Evidence codes: ISO sequence orthology

Genes annotated directly (1):
- Postn (periostin, osteoblast specific factor): ISO PMID:19620321

Further genes annotated to more specific terms (2):
- Comp (cartilage oligomeric matrix protein)
- Ttr (transthyretin)
